Nucleotide Salvage Pathway in Photobacterium kishitanii ATCC BAA 1194
Subsystem of EMBL GEMs Photobacterium kishitanii ATCC BAA 1194, a genome-scale metabolic model of Photobacterium kishitanii ATCC BAA 1194. It holds 124 reactions and 76 genes.
The model file names no subsystems; reactions are grouped by the subsystem or pathway that their identifiers have in BiGG, VMH, KEGG or MetaCyc, so a group may be only a fragment of its pathway.

reaction | equation | compartment | EC | gene rule | PMID
23PDE2pp: 2',3'-cyclic-nucleotide phosphodiesterase (UMP) (periplasm) | 2',3'-Cyclic UMP + H2O => 3'-UMP + H+ | periplasm | 3.1.4.16 | WP_045045644.1 | -
3NTD2pp: 3'-nucleotidase (UMP) (periplasm) | 3'-UMP + H2O => Phosphate + Uridine | periplasm | 3.1.3.6 | WP_045045644.1 | -
23PDE4pp: 2',3'-cyclic-nucleotide phosphodiesterase (CMP) (periplasm) | 2',3'-Cyclic CMP + H2O => 3'-cmp + H+ | periplasm | 3.1.4.16 | WP_045045644.1 | -
3NTD4pp: 3'-nucleotidase (CMP) (periplasm) | 3'-cmp + H2O => Cytidine + Phosphate | periplasm | 3.1.3.6 | WP_045045644.1 | -
23PDE7pp: 2',3'-cyclic-nucleotide phosphodiesterase (AMP) (periplasm) | 2',3'-Cyclic AMP + H2O => 3'-AMP + H+ | periplasm | 3.1.4.16 | WP_045045644.1 | -
3NTD7pp: 3'-nucleotidase (AMP) (periplasm) | 3'-AMP + H2O => Adenosine + Phosphate | periplasm | 3.1.3.6 | WP_045045644.1 | -
23PDE9pp: 2',3'-cyclic-nucleotide phosphodiesterase (GMP) (periplasm) | 2',3'-Cyclic GMP + H2O => 3'-GMP + H+ | periplasm | 3.1.4.16 | WP_045045644.1 | -
3NTD9pp: 3'-nucleotidase (GMP) (periplasm) | 3'-GMP + H2O => Guanosine + Phosphate | periplasm | 3.1.3.6 | WP_045045644.1 | -
ADK1: Adenylate kinase | AMP + ATP <=> 2 ADP | cytosol | 2.7.4.3 | adk [WP_036795529_1] | -
ADK3: Adentylate kinase (GTP) | AMP + GTP <=> ADP + GDP | cytosol | 2.7.4.4 | adk [WP_036795529_1] | -
ADNCYC: Adenylate cyclase | ATP => CAMP + Diphosphate | cytosol | 4.6.1.1 | WP_045043593.1 or WP_045045587.1 | -
PDE1: 3',5'-cyclic-nucleotide phosphodiesterase | CAMP + H2O => AMP + H+ | cytosol | 3.1.4.53 | PPBDW_RS04760 [WP_036793724_1] or WP_045043851.1 or WP_045045344.1 or WP_052671629.1 or WP_080895393.1 | -
AP4AS: Ap4A synthetase | 2 ATP + H+ => P1,P4-Bis(5'-adenosyl) tetraphosphate + Diphosphate | cytosol | 2.7.7 | lysS [WP_036796018_1] | -
AP4AH: Ap4A hydrolase | P1,P4-Bis(5'-adenosyl) tetraphosphate + H2O => 2 ADP + 2 H+ | cytosol | 3.6.1.41 | PPBDW_RS13900 [WP_036796181_1] | -
ATPHs: ATP amine hydrolysis (spontaneous) | ATP + H+ + H2O => ITP + Ammonium | cytosol | 3.5.4.18 | none (spontaneous) | -
ADK4: Adentylate kinase (ITP) | AMP + ITP <=> ADP + IDP | cytosol | - | adk [WP_036795529_1] | -
NTP10: Nucleoside-triphosphatase (ITP) | H2O + ITP => H+ + IDP + Phosphate | cytosol | 3.6.1.5 | WP_045043694.1 or WP_045045132.1 | -
NTPP9: Nucleoside triphosphate pyrophosphorylase (itp) | H2O + ITP => H+ + IMP + Diphosphate | cytosol | 3.6.1.8 | PPBDW_RS02570 [WP_036793266_1] | -
NTD11: 5'-nucleotidase (IMP) | H2O + IMP => Inosine + Phosphate | cytosol | 3.1.3.5 | surE [WP_036793332_1] or WP_045045838.1 | -
INSH: Inosine hydrolase | H2O + Inosine => Hypoxanthine + D-Ribose | cytosol | 3.2.2.8 | WP_045045244.1 | -
HXAND: Hypoxanthine dehydrogenase | H2O + Hypoxanthine + NAD+ => H+ + NADH + Xanthine | cytosol | 1.17.1.4 | PPBDW_RS20155 [WP_036792060_1] or PPBDW_RS20165 [WP_036792066_1] | -
PUNP7: Purine-nucleoside phosphorylase (Xanthosine) | Phosphate + Xanthosine <=> Alpha-D-Ribose 1-phosphate + Xanthine | cytosol | 2.4.2.1 | deoD [WP_036795952_1] | -
PUNP1: Purine-nucleoside phosphorylase (Adenosine) | Adenosine + Phosphate <=> Adenine + Alpha-D-Ribose 1-phosphate | cytosol | 2.4.2.1 | deoD [WP_036795952_1] | -
ADPT: Adenine phosphoribosyltransferase | Adenine + 5-Phospho-alpha-D-ribose 1-diphosphate => AMP + Diphosphate | cytosol | 2.4.2.8 | apt [WP_036795539_1] | -
PUNP2: Purine-nucleoside phosphorylase (Deoxyadenosine) | Deoxyadenosine + Phosphate <=> 2-Deoxy-D-ribose 1-phosphate + Adenine | cytosol | 2.4.2.1 | deoD [WP_036795952_1] | -
DURIPP: Deoxyuridine phosphorylase | Deoxyuridine + Phosphate <=> 2-Deoxy-D-ribose 1-phosphate + Uracil | cytosol | 2.4.2.4 | deoD [WP_036795952_1] or deoA [WP_036795953_1] | -
PUNP4: Purine-nucleoside phosphorylase (Deoxyguanosine) | Deoxyguanosine + Phosphate <=> 2-Deoxy-D-ribose 1-phosphate + Guanine | cytosol | 2.4.2.4 | deoD [WP_036795952_1] | -
PUNP6: Purine-nucleoside phosphorylase (Deoxyinosine) | Deoxyinosine + Phosphate <=> 2-Deoxy-D-ribose 1-phosphate + Hypoxanthine | cytosol | 2.4.2.4 | deoD [WP_036795952_1] | -
TMDPP: Thymidine phosphorylase | Phosphate + Thymidine <=> 2-Deoxy-D-ribose 1-phosphate + Thymine | cytosol | 2.4.2.4 | deoA [WP_036795953_1] | -
HXPRT: Hypoxanthine phosphoribosyltransferase (Hypoxanthine) | Hypoxanthine + 5-Phospho-alpha-D-ribose 1-diphosphate => IMP + Diphosphate | cytosol | 2.4.2.8 | hpt [WP_036793248_1] or gpt [WP_036795766_1] | -
PUNP5: Purine-nucleoside phosphorylase (Inosine) | Inosine + Phosphate <=> Hypoxanthine + Alpha-D-Ribose 1-phosphate | cytosol | 2.4.2.15 | deoD [WP_036795952_1] | -
PUNP3: Purine-nucleoside phosphorylase (Guanosine) | Guanosine + Phosphate <=> Guanine + Alpha-D-Ribose 1-phosphate | cytosol | 2.4.2.15 | deoD [WP_036795952_1] | -
GUAPRT: Guanine phosphoribosyltransferase | Guanine + 5-Phospho-alpha-D-ribose 1-diphosphate => GMP + Diphosphate | cytosol | 2.4.2.8 | hpt [WP_036793248_1] or gpt [WP_036795766_1] | -
GK1: Guanylate kinase (GMP:ATP) | ATP + GMP <=> ADP + GDP | cytosol | 2.7.4.8 | gmk [WP_036789325_1] | -
NTD9: 5'-nucleotidase (GMP) | GMP + H2O => Guanosine + Phosphate | cytosol | 3.1.3.5 | PPBDW_RS16020 [WP_036792748_1] or surE [WP_036793332_1] or WP_045045838.1 | -
GSNK: Guanosine kinase | ATP + Guanosine => ADP + GMP + H+ | cytosol | 2.7.1.73 | PPBDW_RS11145 [WP_036795526_1] | -
PYNP2r: Pyrimidine-nucleoside phosphorylase (uracil) | Phosphate + Uridine <=> Alpha-D-Ribose 1-phosphate + Uracil | cytosol | 2.4.2.3 | udp [WP_036793970_1] | -
UPPRT: Uracil phosphoribosyltransferase | 5-Phospho-alpha-D-ribose 1-diphosphate + Uracil => Diphosphate + UMP | cytosol | 2.4.2.9 | upp [WP_036793470_1] | -
NTD2: 5'-nucleotidase (UMP) | H2O + UMP => Phosphate + Uridine | cytosol | 3.1.3.5 | PPBDW_RS16020 [WP_036792748_1] or surE [WP_036793332_1] or WP_045045157.1 or WP_045045838.1 | -
URIK2: Uridine kinase (GTP:Uridine) | GTP + Uridine => GDP + H+ + UMP | cytosol | 2.7.1.48 | udk [WP_036793907_1] | -
UMPK: UMP kinase | ATP + UMP <=> ADP + UDP | cytosol | 2.7.4.4 | pyrH [WP_036793410_1] or cmk [WP_036795304_1] | -
XAND: Xanthine dehydrogenase | H2O + NAD+ + Xanthine => H+ + NADH + Urate | cytosol | 1.17.1.4 | PPBDW_RS20155 [WP_036792060_1] or PPBDW_RS20165 [WP_036792066_1] | -
XPPT: Xanthine phosphoribosyltransferase | 5-Phospho-alpha-D-ribose 1-diphosphate + Xanthine => Diphosphate + Xanthosine 5'-phosphate | cytosol | 2.4.2.8 | gpt [WP_036795766_1] | -
NTD10: 5'-nucleotidase (XMP) | H2O + Xanthosine 5'-phosphate => Phosphate + Xanthosine | cytosol | 3.1.3.5 | PPBDW_RS16020 [WP_036792748_1] or surE [WP_036793332_1] or WP_045045838.1 | -
XTSNH: Xanthosine hydrolase | H2O + Xanthosine => D-Ribose + Xanthine | cytosol | 3.2.2.1 | WP_045045244.1 | -
INSK: Insosine kinase | ATP + Inosine => ADP + H+ + IMP | cytosol | 2.7.1.73 | PPBDW_RS11145 [WP_036795526_1] | -
CSND: Cytosine deaminase | Cytosine + H+ + H2O => Ammonium + Uracil | cytosol | 3.5.4.1 | WP_045045566.1 | -
CYTK1: Cytidylate kinase (CMP) | ATP + CMP <=> ADP + CDP | cytosol | 2.7.4.25 | cmk [WP_036795304_1] | -
NDPK3: Nucleoside-diphosphate kinase (ATP:CDP) | ATP + CDP <=> ADP + CTP | cytosol | 2.7.4.6 | adk [WP_036795529_1] or ndk [WP_036795839_1] | -
NTP5: Nucleoside-triphosphatase (CTP) | CTP + H2O => CDP + H+ + Phosphate | cytosol | 3.6.1.5 | WP_045043694.1 | -
RNDR3: Ribonucleoside-diphosphate reductase (CDP) | CDP + Reduced thioredoxin => DCDP + H2O + Oxidized thioredoxin | cytosol | 1.17.4.1 | trxA [WP_036789189_1] or WP_045042448.1 or (nrdA [WP_036795322_1] and WP_045041601.1) or (WP_045041980.1 and WP_045044500.1) or (trxA [WP_036789189_1] and nrdA [WP_036795322_1] and WP_045041601.1) or (nrdA [WP_036795322_1] and WP_045041601.1 and WP_045042448.1) | -
CYTK2: Cytidylate kinase (dCMP) | ATP + DCMP <=> ADP + DCDP | cytosol | 2.7.4.25 | cmk [WP_036795304_1] | -
NDPK7: Nucleoside-diphosphate kinase (ATP:dCDP) | ATP + DCDP <=> ADP + DCTP | cytosol | 2.7.4.6 | adk [WP_036795529_1] or ndk [WP_036795839_1] | -
DCTPD: DCTP deaminase | DCTP + H+ + H2O => DUTP + Ammonium | cytosol | 3.5.4.13 | dcd [WP_036793909_1] | -
DUTPDP: DUTP diphosphatase | DUTP + H2O => DUMP + H+ + Diphosphate | cytosol | 3.6.1.23 | WP_045042384.1 | -
NTD1: 5'-nucleotidase (dUMP) | DUMP + H2O => Deoxyuridine + Phosphate | cytosol | 3.1.3.89 | PPBDW_RS16020 [WP_036792748_1] or surE [WP_036793332_1] or WP_045045157.1 or WP_045045838.1 | -
DURIK1: Deoxyuridine kinase (ATP:Deoxyuridine) | ATP + Deoxyuridine => ADP + DUMP + H+ | cytosol | 2.7.1.21 | PPBDW_RS10880 [WP_036795458_1] | -
TMDS: Thymidylate synthase | DUMP + 5,10-Methylenetetrahydrofolate => 7,8-Dihydrofolate + DTMP | cytosol | 2.1.1.45 | PPBDW_RS13160 [WP_036796010_1] or WP_045045334.1 | -
DTMPK: DTMP kinase | ATP + DTMP <=> ADP + DTDP | cytosol | 2.7.4.9 | WP_045044878.1 | -
NDPK4: Nucleoside-diphosphate kinase (ATP:dTDP) | ATP + DTDP <=> ADP + DTTP | cytosol | 2.7.4.6 | adk [WP_036795529_1] or ndk [WP_036795839_1] | -
NTPP7: Nucleoside triphosphate pyrophosphorylase (dttp) | DTTP + H2O => DTMP + H+ + Diphosphate | cytosol | 3.6.1.19 | mazG [WP_036793326_1] | -
NTD5: 5'-nucleotidase (dTMP) | DTMP + H2O => Phosphate + Thymidine | cytosol | 3.1.3.89 | PPBDW_RS16020 [WP_036792748_1] or surE [WP_036793332_1] or WP_045045157.1 or WP_045045838.1 | -
TMDK1: Thymidine kinase (ATP:thymidine) | ATP + Thymidine => ADP + DTMP + H+ | cytosol | 2.7.1.21 | PPBDW_RS10880 [WP_036795458_1] | -
URIDK2r: Uridylate kinase (dUMP) | ATP + DUMP <=> ADP + DUDP | cytosol | 2.7.4.9 | pyrH [WP_036793410_1] | -
NDPK6: Nucleoside-diphosphate kinase (ATP:dUDP) | ATP + DUDP <=> ADP + DUTP | cytosol | 2.7.4.6 | adk [WP_036795529_1] or ndk [WP_036795839_1] | -
NTPP3: Nucleoside triphosphate pyrophosphorylase (dctp) | DCTP + H2O => DCMP + H+ + Diphosphate | cytosol | 3.6.1.65 | mazG [WP_036793326_1] or WP_045044909.1 | -
NTD3: 5'-nucleotidase (dCMP) | DCMP + H2O => Deoxycytidine + Phosphate | cytosol | 3.1.3.89 | PPBDW_RS16020 [WP_036792748_1] or surE [WP_036793332_1] or WP_045045838.1 | -
DCYTD: Deoxycytidine deaminase | Deoxycytidine + H+ + H2O => Deoxyuridine + Ammonium | cytosol | 3.5.4.5 | WP_045043894.1 | -
RNDR3b: Ribonucleoside-diphosphate reductase (CDP) (glutaredoxin) | CDP + Glutaredoxin (reduced) => DCDP + Glutaredoxin (oxidized) + H2O | cytosol | - | (PPBDW_RS10165 [WP_036795265_1] and WP_045041980.1 and WP_045044500.1) or (WP_045041980.1 and WP_045042834.1 and WP_045044500.1) or (WP_045041980.1 and WP_045043547.1 and WP_045044500.1) | -
NTPP4: Nucleoside triphosphate pyrophosphorylase (ctp) | CTP + H2O => CMP + H+ + Diphosphate | cytosol | 3.6.1.8 | mazG [WP_036793326_1] or WP_045044909.1 | -
RNTR3: Ribonucleoside triphosphate reductase  CTP | CTP + Reduced thioredoxin => DCTP + H2O + Oxidized thioredoxin | cytosol | 1.17.4.2 | WP_045042469.1 | -
DGUNC: Diguanylate cyclase | 2 GTP => 2 Diphosphate + Cyclic diguanosine monophosphate | cytosol | - | ompR [WP_036789310_1] or PPBDW_RS15505 [WP_036790049_1] or WP_045041143.1 or WP_045042574.1 or WP_045042847.1 or WP_045044352.1 or WP_045044394.1 or WP_045044556.1 or WP_045044665.1 or WP_045044984.1 or WP_045045036.1 or WP_045045125.1 or WP_045045152.1 or WP_045045766.1 or WP_052671694.1 or WP_080895376.1 | -
GTPHs: GTP amine hydrolysis (spontaneous) | GTP + H+ + H2O => Ammonium + XTP | cytosol | - | none (spontaneous) | -
NTPP11: Nucleoside triphosphate pyrophosphorylase (xtp) | H2O + XTP => H+ + Diphosphate + Xanthosine 5'-phosphate | cytosol | 3.6.1.66 | PPBDW_RS02570 [WP_036793266_1] | -
LDGUNPD: Linear diguanylate phosphodiesterase | H2O + 5-Phosphoguanylyl(3->5)guanosine => 2 GMP + H+ | cytosol | - | - | -
NDPK1: Nucleoside-diphosphate kinase (ATP:GDP) | ATP + GDP <=> ADP + GTP | cytosol | 2.7.4.6 | adk [WP_036795529_1] or ndk [WP_036795839_1] | -
NDPK2: Nucleoside-diphosphate kinase (ATP:UDP) | ATP + UDP <=> ADP + UTP | cytosol | 2.7.4.6 | adk [WP_036795529_1] or ndk [WP_036795839_1] | -
NTPP8: Nucleoside triphosphate pyrophosphorylase (utp) | H2O + UTP => H+ + Diphosphate + UMP | cytosol | 3.6.1.8 | mazG [WP_036793326_1] | -
RNTR4: Ribonucleoside triphosphate reductase  UTP | Reduced thioredoxin + UTP => DUTP + H2O + Oxidized thioredoxin | cytosol | 1.17.4.2 | WP_045042469.1 | -
NNATr: Nicotinate-nucleotide adenylyltransferase | ATP + H+ + Nicotinate D-ribonucleotide <=> Deamino-NAD+ + Diphosphate | cytosol | 2.7.7.18 | WP_045041237.1 | -
NTD10pp: 5'-nucleotidase (XMP) | H2O + Xanthosine 5'-phosphate => Phosphate + Xanthosine | periplasm | 3.1.3.5 | WP_045042484.1 or WP_045045838.1 | -
NTD11pp: 5'-nucleotidase (IMP) | H2O + IMP => Inosine + Phosphate | periplasm | 3.1.3.5 | WP_045042484.1 or WP_045045838.1 | -
NTD12pp: 5'-nucleotidase (dIMP) (periplasm) | DIMP + H2O => Deoxyinosine + Phosphate | periplasm | - | WP_045042484.1 or WP_045045838.1 | -
NTD1pp: 5'-nucleotidase (dUMP) | DUMP + H2O => Deoxyuridine + Phosphate | periplasm | 3.1.3.89 | WP_045042484.1 or WP_045045838.1 | -
NTD2pp: 5'-nucleotidase (UMP) | H2O + UMP => Phosphate + Uridine | periplasm | 3.1.3.5 | WP_045042484.1 or WP_045045838.1 | -
NTD3pp: 5'-nucleotidase (dCMP) | DCMP + H2O => Deoxycytidine + Phosphate | periplasm | 3.1.3.89 | WP_045042484.1 or WP_045045838.1 | -
NTD4: 5'-nucleotidase (CMP) | CMP + H2O => Cytidine + Phosphate | cytosol | 3.1.3.91 | PPBDW_RS16020 [WP_036792748_1] or surE [WP_036793332_1] or WP_045045838.1 | -
CYTD: Cytidine deaminase | Cytidine + H+ + H2O => Ammonium + Uridine | cytosol | 3.5.4.5 | WP_045043894.1 | -
CYTDK2: Cytidine kinase (GTP) | Cytidine + GTP => CMP + GDP + H+ | cytosol | 2.7.1.48 | udk [WP_036793907_1] | -
NTD4pp: 5'-nucleotidase (CMP) | CMP + H2O => Cytidine + Phosphate | periplasm | 3.1.3.91 | WP_045042484.1 or WP_045045838.1 | -
NTD5pp: 5'-nucleotidase (dTMP) | DTMP + H2O => Phosphate + Thymidine | periplasm | 3.1.3.89 | WP_045042484.1 or WP_045045838.1 | -
NTD6pp: 5'-nucleotidase (dAMP) | DAMP + H2O => Deoxyadenosine + Phosphate | periplasm | 3.1.3.89 | WP_045042484.1 or WP_045045838.1 | -
NTD7: 5'-nucleotidase (AMP) | AMP + H2O => Adenosine + Phosphate | cytosol | 3.1.3.5 | PPBDW_RS16020 [WP_036792748_1] or surE [WP_036793332_1] or WP_045045838.1 | -
ADA: Adenosine deaminase | Adenosine + H+ + H2O => Inosine + Ammonium | cytosol | 3.5.4.4 | WP_045041357.1 | -
ADNK1: Adenosine kinase | Adenosine + ATP => ADP + AMP + H+ | cytosol | 2.7.1.74 | adk [WP_036795529_1] | -
NTD7pp: 5'-nucleotidase (AMP) | AMP + H2O => Adenosine + Phosphate | periplasm | 3.1.3.5 | WP_045042484.1 or WP_045045838.1 | -
NTD8pp: 5'-nucleotidase (dGMP) | DGMP + H2O => Deoxyguanosine + Phosphate | periplasm | 3.1.3.89 | WP_045042484.1 or WP_045045838.1 | -
NTD9pp: 5'-nucleotidase (GMP) | GMP + H2O => Guanosine + Phosphate | periplasm | 3.1.3.5 | WP_045042484.1 or WP_045045838.1 | -
NTP3: Nucleoside-triphosphatase (GTP) | GTP + H2O => GDP + H+ + Phosphate | cytosol | 3.6.5.6 | WP_045043694.1 | -
NTPP2: Nucleoside triphosphate pyrophosphorylase (gtp) | GTP + H2O => GMP + H+ + Diphosphate | cytosol | 3.6.1.8 | mazG [WP_036793326_1] or WP_045044931.1 | -
NTPP6: Nucleoside triphosphate pyrophosphorylase (atp) | ATP + H2O => AMP + H+ + Diphosphate | cytosol | 3.6.1.8 | mazG [WP_036793326_1] | -
NTPTP2: Nucleoside triphosphate tripolyhydrolase | GTP + H2O => Guanosine + Inorganic triphosphate | cytosol | - | WP_045042789.1 | -
RNDR1: Ribonucleoside-diphosphate reductase (ADP) | ADP + Reduced thioredoxin => DADP + H2O + Oxidized thioredoxin | cytosol | 1.17.4.1 | trxA [WP_036789189_1] or WP_045042448.1 or (nrdA [WP_036795322_1] and WP_045041601.1) or (trxA [WP_036789189_1] and nrdA [WP_036795322_1] and WP_045041601.1) or (nrdA [WP_036795322_1] and WP_045041601.1 and WP_045042448.1) | -
DADK: Deoxyadenylate kinase | ATP + DAMP <=> ADP + DADP | cytosol | 2.7.4.3 | adk [WP_036795529_1] or WP_045041788.1 | -
NDPK8: Nucleoside-diphosphate kinase (ATP:dADP) | ATP + DADP <=> ADP + DATP | cytosol | 2.7.4.6 | adk [WP_036795529_1] or ndk [WP_036795839_1] | -
DATPHs: DATP amine hydrolysis (spontaneous) | DATP + H+ + H2O => DITP + Ammonium | cytosol | - | none (spontaneous) | -
NTPP10: Nucleoside triphosphate pyrophosphorylase (ditp) | DITP + H2O => DIMP + H+ + Diphosphate | cytosol | 3.6.1.66 | PPBDW_RS02570 [WP_036793266_1] | -
NTD12: 5'-nucleotidase (dIMP) | DIMP + H2O => Deoxyinosine + Phosphate | cytosol | - | surE [WP_036793332_1] | -
NTPP5: Nucleoside triphosphate pyrophosphorylase (datp) | DATP + H2O => DAMP + H+ + Diphosphate | cytosol | 3.6.1.19 | mazG [WP_036793326_1] | -
NTD6: 5'-nucleotidase (dAMP) | DAMP + H2O => Deoxyadenosine + Phosphate | cytosol | 3.1.3.89 | PPBDW_RS16020 [WP_036792748_1] or surE [WP_036793332_1] or WP_045045838.1 | -
DADA: Deoxyadenosine deaminase | Deoxyadenosine + H+ + H2O => Deoxyinosine + Ammonium | cytosol | 3.5.4.4 | WP_045041357.1 | -
RNDR1b: Ribonucleoside-diphosphate reductase (ADP) (glutaredoxin) | ADP + Glutaredoxin (reduced) => DADP + Glutaredoxin (oxidized) + H2O | cytosol | - | (PPBDW_RS10165 [WP_036795265_1] and WP_045041980.1 and WP_045044500.1) or (WP_045041980.1 and WP_045042834.1 and WP_045044500.1) or (WP_045041980.1 and WP_045043547.1 and WP_045044500.1) | -
RNDR2: Ribonucleoside-diphosphate reductase (GDP) | GDP + Reduced thioredoxin => DGDP + H2O + Oxidized thioredoxin | cytosol | 1.17.4.1 | trxA [WP_036789189_1] or WP_045042448.1 or (nrdA [WP_036795322_1] and WP_045041601.1) or (WP_045041980.1 and WP_045044500.1) or (trxA [WP_036789189_1] and nrdA [WP_036795322_1] and WP_045041601.1) or (nrdA [WP_036795322_1] and WP_045041601.1 and WP_045042448.1) | -
DGK1: Deoxyguanylate kinase (dGMP:ATP) | ATP + DGMP <=> ADP + DGDP | cytosol | 2.7.4.8 | gmk [WP_036789325_1] | -
NDPK5: Nucleoside-diphosphate kinase (ATP:dGDP) | ATP + DGDP <=> ADP + DGTP | cytosol | 2.7.4.6 | adk [WP_036795529_1] or ndk [WP_036795839_1] | -
NTPP1: Nucleoside triphosphate pyrophosphorylase (dgtp) | DGTP + H2O => DGMP + H+ + Diphosphate | cytosol | 3.6.1.19 | mazG [WP_036793326_1] or WP_045044931.1 | -
NTD8: 5'-nucleotidase (dGMP) | DGMP + H2O => Deoxyguanosine + Phosphate | cytosol | 3.1.3.89 | PPBDW_RS16020 [WP_036792748_1] or surE [WP_036793332_1] or WP_045045838.1 | -
NTPTP1: Nucleoside triphosphate tripolyhydrolase | DGTP + H2O => Deoxyguanosine + Inorganic triphosphate | cytosol | 3.1.5.1 | WP_045042789.1 | -
RNDR2b: Ribonucleoside-diphosphate reductase (GDP) (glutaredoxin) | GDP + Glutaredoxin (reduced) => DGDP + Glutaredoxin (oxidized) + H2O | cytosol | - | (PPBDW_RS10165 [WP_036795265_1] and WP_045041980.1 and WP_045044500.1) or (WP_045041980.1 and WP_045042834.1 and WP_045044500.1) or (WP_045041980.1 and WP_045043547.1 and WP_045044500.1) | -
RNDR4: Ribonucleoside-diphosphate reductase (UDP) | Reduced thioredoxin + UDP => DUDP + H2O + Oxidized thioredoxin | cytosol | 1.17.4.1 | trxA [WP_036789189_1] or WP_045042448.1 or (nrdA [WP_036795322_1] and WP_045041601.1) or (trxA [WP_036789189_1] and nrdA [WP_036795322_1] and WP_045041601.1) or (nrdA [WP_036795322_1] and WP_045041601.1 and WP_045042448.1) | -
RNDR4b: Ribonucleoside-diphosphate reductase (UDP) (glutaredoxin) | Glutaredoxin (reduced) + UDP => DUDP + Glutaredoxin (oxidized) + H2O | cytosol | - | (PPBDW_RS10165 [WP_036795265_1] and WP_045041980.1 and WP_045044500.1) or (WP_045041980.1 and WP_045042834.1 and WP_045044500.1) or (WP_045041980.1 and WP_045043547.1 and WP_045044500.1) | -
RNTR1: Ribonucleoside triphosphate reductase  ATP | ATP + Reduced thioredoxin => DATP + H2O + Oxidized thioredoxin | cytosol | 1.17.4.2 | WP_045042469.1 | -
RNTR2: Ribonucleoside triphosphate reductase  GTP | GTP + Reduced thioredoxin => DGTP + H2O + Oxidized thioredoxin | cytosol | 1.17.4.2 | WP_045042469.1 | -
RNTR2c2: Ribonucleoside-triphosphate reductase (GTP) (flavodoxin) | 2 Flavodoxin reduced + GTP + 2 H+ => DGTP + 2 Flavodoxin semi oxidized + H2O | cytosol | - | - | -

Genes: WP_045045644.1, WP_045041357.1, adk, WP_045043593.1, WP_045045587.1, apt, PPBDW_RS13900, lysS, WP_045045566.1, WP_045043894.1, udk, cmk, WP_045041788.1, dcd, gmk, ompR, PPBDW_RS15505, WP_045041143.1, WP_045042574.1, WP_045042847.1, WP_045044352.1, WP_045044394.1, WP_045044556.1, WP_045044665.1, WP_045044984.1, WP_045045036.1, WP_045045125.1, WP_045045152.1, WP_045045766.1, WP_052671694.1, WP_080895376.1, WP_045044878.1, PPBDW_RS10880, deoD, deoA, WP_045042384.1, PPBDW_RS11145, hpt, gpt, PPBDW_RS20155, PPBDW_RS20165, WP_045045244.1, ndk, WP_045041237.1, PPBDW_RS16020, surE, WP_045045157.1, WP_045045838.1, WP_045042484.1, WP_045043694.1, WP_045045132.1, mazG, WP_045044931.1, PPBDW_RS02570, WP_045044909.1, WP_045042789.1, PPBDW_RS04760, WP_045043851.1, WP_045045344.1, WP_052671629.1, WP_080895393.1, udp, trxA, WP_045042448.1, nrdA, WP_045041601.1, PPBDW_RS10165, WP_045041980.1, WP_045044500.1, WP_045042834.1, WP_045043547.1, WP_045042469.1, PPBDW_RS13160, WP_045045334.1, pyrH, upp